Basal transcription factors - Solanum tuberosum (potato)
KEGG pathway sot03022
Organism: Solanum tuberosum (potato) (Eukaryotes > Plants > Eudicots > Nightshade family)
Derived from the reference map by orthology, which does not show that the pathway is active here.
Class: Genetic Information Processing > Transcription

Genes:
  102601502: transcription initiation factor IIA large subunit [K03122]
  102583950: transcription initiation factor IIA subunit 2 [K03123]
  102599427: transcription initiation factor IIB [K03124]
  102593687: transcription initiation factor IIB-2 [K03124]
  102594013: transcription initiation factor IIB-2-like [K03124]
  102583751: transcription initiation factor IIB-2-like [K03124]
  TBP (102583666): TATA-box-binding protein-like [K03120]
  102596656: TATA-box-binding protein-like [K03120]
  102580278: transcription initiation factor TFIID subunit 1 [K03125; EC 2.3.1.48, 2.7.11.1]
  102578835: transcription initiation factor TFIID subunit 2 [K03128]
  102594176: transcription initiation factor TFIID subunit 7-like [K03132]
  107057648: transcription initiation factor TFIID subunit 7-like [K03132]
  102603303: transcription initiation factor TFIID subunit 8 [K14649]
  102579059: uncharacterized LOC102579059 [K14649]
  102579171: transcription initiation factor TFIID subunit 10 [K03134]
  102605539: transcription initiation factor TFIID subunit 5 [K03130]
  102579610: transcription initiation factor TFIID subunit 4b-like [K03129]
  102603242: transcription initiation factor TFIID subunit 4b [K03129]
  102578266: transcription initiation factor TFIID subunit 12 [K03126]
  PPS7 (102604481): transcription initiation factor TFIID subunit 12b-like [K03126]
  102593833: transcription initiation factor TFIID subunit 12b-like [K03126]
  102596874: transcription initiation factor TFIID subunit 6-like [K03131]
  102598962: transcription initiation factor TFIID subunit 6-like [K03131]
  102577826: uncharacterized LOC102577826 [K03133]
  102604061: transcription initiation factor TFIID subunit 11 [K03135]
  102594323: transcription initiation factor TFIID subunit 13-like [K03127]
  102583468: transcription initiation factor TFIID subunit 13-like [K03127]
  102579587: transcription initiation factor IIE subunit alpha-like [K03136]
  102599084: uncharacterized LOC102599084 [K03137]
  102599174: transcription initiation factor IIF subunit alpha [K03138]
  102606124: transcription initiation factor IIF subunit beta [K03139; EC 5.6.2.-]
  102601886: general transcription factor IIF subunit 2-like [K03139; EC 5.6.2.-]
  102603411: probable RNA polymerase II transcription factor B subunit 1-1 [K03141]
  102581609: general transcription factor IIH subunit 2-like [K03142]
  GTF2H2 (102601591): general transcription factor IIH subunit 2-like [K03142]
  102595318: general transcription factor IIH subunit 3 [K03143]
  102597627: general transcription factor IIH subunit 4 [K03144]
  102589513: DNA repair helicase XPB1 [K10843; EC 5.6.2.4]
  102592877: DNA repair helicase XPB1-like [K10843; EC 5.6.2.4]
  102581333: DNA repair helicase UVH6 [K10844; EC 5.6.2.3]
  102604697: uncharacterized LOC102604697 [K10845]
  102591981: cyclin-dependent kinase D-3-like [K02202; EC 2.7.11.22, 2.7.11.23]
  102589938: uncharacterized LOC102589938 [K10842]
  102603534: cyclin-H1-1-like [K06634]
  102594849: cyclin-H1-1-like [K06634]

Related pathways:
  RNA polymerase; Nucleotide excision repair
